Inflammatory mediator regulation of TRP channels - Myotis lucifugus (little brown bat)
KEGG pathway mlf04750
Organism: Myotis lucifugus (little brown bat) (Eukaryotes > Animals > Mammals > Chiroptera)
Genes are placed on KEGG's reference pathway by orthology. The organism may not use every step.
Class: Organismal Systems > Sensory system

The TRP channels that exhibit a unique response to temperature have been given the name thermo-TRPs. Among all thermo- TRP channels, TRPV1-4, TRPM8, and TRPA1 are expressed in subsets of nociceptive dorsal root ganglion (DRG) neuron cell bodies including their peripheral and central projections. These channels can be modulated indirectly by inflammatory mediators such as PGE2, bradykinin, ATP, NGF, and proinflammatory cytokines that are generated during tissue injury. While the noxious heat receptor TRPV1 is sensitized (that is, their excitability can be increased) by post-translational modifications upon activation of G-protein coupled receptors (GPCRs) or tyrosine kinase receptors, the receptors for inflammatory mediators, the same action appears to mainly desensitize TRPM8, the main somatic innocuous cold sensor. This aforementioned sensitization could allow the receptor to become active at body temperature, so it not only contributes toward thermal hypersensitivity but also is possibly a substrate for ongoing persistent pain.

## Interactions and regulation (reference wiring, genes placed by orthology)
Prostaglandin E2 activates PTGER2/PTGER4.
PTGER2/PTGER4 activates GNAS/102433989 [GNAS].
GNAS/102433989 [GNAS] activates ADCY2 group (ADCY2, ADCY3, ADCY4, ADCY5, ADCY6, ADCY8, ADCY9).
ADCY2 group activates 3',5'-Cyclic AMP.
3',5'-Cyclic AMP activates PRKACA/PRKACB.
PRKACA/PRKACB activates TRPV1 by phosphorylation.
PRKACA/PRKACB indirectly activates TRPV4.
PRKACA/PRKACB indirectly inhibits TRPM8.
Serotonin activates HTR2B/HTR2A/HTR2C.
HTR2B/HTR2A/HTR2C activates GNAQ.
GNAQ activates PLA2G4D group (PLA2G4D, PLA2G4E, PLA2G4F, PLA2G4A, PLA2G6, 102419721 [PLA2G4]) and PLCB1 group (PLCB1, PLCB2, PLCB3, PLCB4, 102432706 [PLCB]).
PLA2G4D group activates Arachidonate.
PLCB1 group activates D-myo-Inositol 1,4,5-trisphosphate and Diacylglycerol.
D-myo-Inositol 1,4,5-trisphosphate activates ITPR2/ITPR3.
Diacylglycerol activates PRKCE.
PRKCE activates PPP1CC group (PPP1CC, PPP1CA, PPP1CB, 102436383 [PPP1C]) and TRPV1.
PRKCE activates TRPA1 by phosphorylation.
PPP1CC group inhibits TRPM8 by dephosphorylation.
KNG1 group (KNG1, 102432377 [KNG], 102432691 [KNG], 102433011 [KNG], 102441373 [KNG], 102442936 [KNG], 111825105 [KNG]) activates BDKRB1/BDKRB2.
BDKRB1/BDKRB2 activates GNAQ.
PLA2G4D group activates Arachidonate/(5Z,7E,9E,14Z,17Z)-Icosapentaenoate and Lysophospholipid.
Arachidonate/(5Z,7E,9E,14Z,17Z)-Icosapentaenoate inhibits TRPM8.
Lysophospholipid activates TRPM8.
5,6-EET/8,9-EET activates TRPV4.
F2RL1 activates GNAQ.
Diacylglycerol activates PRKCA group (PRKCA, PRKCB, PRKCD, PRKCE, PRKCH, PRKCQ, 102419083 [PRKCG]).
PRKCA group activates TRPV4 by phosphorylation.
Histamine activates HRH1.
HRH1 activates GNAQ.
ATP activates P2RY2.
P2RY2 activates GNAQ.
Calcium cation activates PRKCE and TRPA1.
12(S)-HPETE activates TRPV1.
H+ activates TRPV1 and ASIC1 group (ASIC1, ASIC2, ASIC3, ASIC4, ASIC5).
Calcium cation activates TRPV1 and CALML4 group (CALML4, CALM2, CALM1, 102417912 [CALM], 102419493 [CALM], 102419808 [CALM], 102440407 [CALM], 102443136 [CALM]).
CALML4 group activates CAMK2G/CAMK2A/102428043 [CAMK2].
CAMK2G/CAMK2A/102428043 [CAMK2] activates TRPV1 by phosphorylation.
Capsaicin activates TRPV1.
12(S)-HPETE/15(S)-HPETE/5(S)-HETE activates TRPV1.
Phorbol activates TRPV4.
IL1B activates IL1RAP/102437031 [IL1R1].
IL1RAP/102437031 [IL1R1] indirectly activates MAP2K6.
MAP2K6 activates MAPK14 group (MAPK14, MAPK9, MAPK8, MAPK10, 102438914 [P38]).
MAPK14 group indirectly activates TRPV1.
Resiniferatoxin activates TRPV1.
N-Arachidonyldopamine activates TRPV1.
Anandamide activates TRPV1.
Ethanol activates TRPV1.
IGF1 activates TRPV2/102419820 [TRPV2].
(-)-Menthol activates TRPM8.
Icilin activates TRPM8.
1,8-Cineole activates TRPM8.
Cinnamaldehyde activates TRPA1.
Allyl isothiocyanate activates TRPA1.
Allicin activates TRPA1.
NGF activates NTRK1.
NTRK1 activates PLCG1/PLCG2 and PIK3CD group (PIK3CD, PIK3CA, PIK3CB, PIK3R3, PIK3R1, PIK3R2, 102419324 [PIK3R1_2_3], 102441522 [PIK3R1_2_3]).
PIK3CD group activates PRKCD.
PRKCD activates SRC.
SRC activates TRPV1 by phosphorylation.
TRPV1 indirectly activates TRPV1.
PLCG1/PLCG2 activates Diacylglycerol and D-myo-Inositol 1,4,5-trisphosphate.
PRKCE activates TRPV1 by phosphorylation.
(+)-Camphor/(-)-Camphor activates TRPV3.
2-Aminoethyl diphenylborinate activates TRPV3.
Icilin activates TRPA1.

## Genes
102428351: arachidonate 12-lipoxygenase, 12S-type-like [K00458; EC 1.13.11.31]
102428552: LOW QUALITY PROTEIN: arachidonate 12-lipoxygenase, 12S-type-like [K00458; EC 1.13.11.31]
102428668: arachidonate 12-lipoxygenase, 12S-type-like [K00458; EC 1.13.11.31]
102428965: arachidonate 12-lipoxygenase, 12S-type-like [K00458; EC 1.13.11.31]
102429158: arachidonate 12-lipoxygenase, 12S-type-like isoform X1 [K00458; EC 1.13.11.31]
102429663: arachidonate 12-lipoxygenase, 12S-type-like isoform X1 [K00458; EC 1.13.11.31]
102429971: arachidonate 12-lipoxygenase, 12S-type isoform X2 [K00458; EC 1.13.11.31]
102432805: arachidonate 12-lipoxygenase, 12S-type-like [K00458; EC 1.13.11.31]
102433118: arachidonate 12-lipoxygenase, 12S-type-like [K00458; EC 1.13.11.31]
102435623: arachidonate 12-lipoxygenase, 12S-type [K00458; EC 1.13.11.31]
PIK3CD (102422649): LOW QUALITY PROTEIN: phosphatidylinositol 4,5-bisphosphate 3-kinase catalytic subunit delta isoform [K00922; EC 2.7.1.153]
PIK3CA (102433534): phosphatidylinositol 4,5-bisphosphate 3-kinase catalytic subunit alpha isoform isoform X1 [K00922; EC 2.7.1.153]
PIK3CB (102441064): phosphatidylinositol 4,5-bisphosphate 3-kinase catalytic subunit beta isoform isoform X1 [K00922; EC 2.7.1.153]
PLCG1 (102421330): 1-phosphatidylinositol 4,5-bisphosphate phosphodiesterase gamma-1 isoform X1 [K01116; EC 3.1.4.11]
102417912: calmodulin-A-like isoform X1 [K02183]
102419493: calmodulin-like protein 3 [K02183]
102419808: calmodulin-like protein 5 [K02183]
CALML4 (102426645): LOW QUALITY PROTEIN: calmodulin-like protein 4 [K02183]
CALM2 (102430787): calmodulin-2 isoform X1 [K02183]
CALM1 (102434863): calmodulin-1 [K02183]
102440407: calmodulin-like [K02183]
102443136: calmodulin-like [K02183]
NGF (102427030): beta-nerve growth factor [K02582]
102419324: LOW QUALITY PROTEIN: phosphatidylinositol 3-kinase regulatory subunit beta-like [K02649]
PIK3R3 (102426106): phosphatidylinositol 3-kinase regulatory subunit gamma [K02649]
PIK3R1 (102427890): phosphatidylinositol 3-kinase regulatory subunit alpha isoform X2 [K02649]
PIK3R2 (102429230): phosphatidylinositol 3-kinase regulatory subunit beta [K02649]
102441522: LOW QUALITY PROTEIN: phosphatidylinositol 3-kinase regulatory subunit beta-like [K02649]
PRKCA (102438932): protein kinase C alpha type isoform X2 [K02677; EC 2.7.11.13]
NTRK1 (102431497): LOW QUALITY PROTEIN: high affinity nerve growth factor receptor [K03176; EC 2.7.10.1]
KNG1 (102431641): kininogen-1 [K03898]
102432377: kininogen-1-like [K03898]
102432691: kininogen-1-like [K03898]
102433011: kininogen-1 [K03898]
102441373: kininogen-1-like [K03898]
102442936: kininogen-2-like [K03898]
111825105: kininogen-1-like [K03898]
BDKRB1 (102425270): LOW QUALITY PROTEIN: B1 bradykinin receptor [K03915]
BDKRB2 (102424220): B2 bradykinin receptor [K03916]
HRH1 (102439287): histamine H1 receptor [K04149]
HTR2B (102428115): 5-hydroxytryptamine receptor 2B isoform X1 [K04157]
HTR2A (102432483): 5-hydroxytryptamine receptor 2A [K04157]
HTR2C (102433399): 5-hydroxytryptamine receptor 2C [K04157]
F2RL1 (102421609): coagulation factor II (thrombin) receptor-like 1 [K04234]
PTGER2 (102442700): prostaglandin E2 receptor EP2 subtype [K04259]
PTGER4 (102437889): prostaglandin E2 receptor EP4 subtype [K04261]
P2RY2 (102435347): P2Y purinoceptor 2 [K04269]
PRKACA (102417960): LOW QUALITY PROTEIN: cAMP-dependent protein kinase catalytic subunit alpha [K04345; EC 2.7.11.11]
PRKACB (102437773): cAMP-dependent protein kinase catalytic subunit beta isoform X1 [K04345; EC 2.7.11.11]
102437031: interleukin-1 receptor type 1 isoform X1 [K04386]
MAP2K6 (102426303): dual specificity mitogen-activated protein kinase kinase 6 isoform X2 [K04433; EC 2.7.12.2]
MAPK9 (102418507): mitogen-activated protein kinase 9 isoform X1 [K04440; EC 2.7.11.24]
MAPK8 (102430582): mitogen-activated protein kinase 8 isoform X1 [K04440; EC 2.7.11.24]
MAPK10 (102437455): mitogen-activated protein kinase 10 isoform X1 [K04440; EC 2.7.11.24]
MAPK14 (102437934): mitogen-activated protein kinase 14 isoform X1 [K04441; EC 2.7.11.24]
102438914: mitogen-activated protein kinase 12 [K04441; EC 2.7.11.24]
CAMK2G (102427134): calcium/calmodulin-dependent protein kinase type II subunit gamma isoform X5 [K04515; EC 2.7.11.17]
102428043: LOW QUALITY PROTEIN: calcium/calmodulin-dependent protein kinase type II subunit delta-like [K04515; EC 2.7.11.17]
CAMK2A (102440347): calcium/calmodulin-dependent protein kinase type II subunit alpha isoform X1 [K04515; EC 2.7.11.17]
IL1B (102427189): interleukin-1 beta [K04519]
GNAS (102428502): guanine nucleotide-binding protein G(s) subunit alpha isoforms short isoform X11 [K04632]
102433989: neuroendocrine secretory protein 55-like [K04632]
GNAQ (102424688): guanine nucleotide-binding protein G(q) subunit alpha [K04634]
IL1RAP (102421835): interleukin-1 receptor accessory protein isoform X1 [K04723]
ASIC2 (102433804): LOW QUALITY PROTEIN: acid-sensing ion channel 2 [K04828]
ASIC1 (102436264): LOW QUALITY PROTEIN: acid-sensing ion channel 1 [K04829]
ASIC3 (102434856): acid-sensing ion channel 3 [K04830]
ASIC4 (102434966): LOW QUALITY PROTEIN: acid-sensing ion channel 4 [K04831]
ASIC5 (102442607): acid-sensing ion channel 5 [K04832]
ITPR2 (102422734): inositol 1,4,5-trisphosphate receptor type 2 isoform X1 [K04959]
ITPR3 (102442861): LOW QUALITY PROTEIN: inositol 1,4,5-trisphosphate receptor type 3 [K04960]
102419820: LOW QUALITY PROTEIN: transient receptor potential cation channel subfamily V member 2-like [K04971]
TRPV2 (102439940): transient receptor potential cation channel subfamily V member 2 [K04971]
TRPV3 (102423051): transient receptor potential cation channel subfamily V member 3 [K04972]
TRPV4 (102433459): transient receptor potential cation channel subfamily V member 4 [K04973]
TRPM8 (102441882): transient receptor potential cation channel subfamily M member 8 [K04983]
TRPA1 (102422755): LOW QUALITY PROTEIN: transient receptor potential cation channel subfamily A member 1 [K04984]
TRPV1 (102423355): transient receptor potential cation channel subfamily V member 1 [K05222]
IGF1 (102424041): insulin-like growth factor I isoform X1 [K05459]
SRC (102430207): proto-oncogene tyrosine-protein kinase Src isoform X1 [K05704; EC 2.7.10.2]
PLCB1 (102429686): 1-phosphatidylinositol 4,5-bisphosphate phosphodiesterase beta-1 [K05858; EC 3.1.4.11]
PLCB2 (102432440): LOW QUALITY PROTEIN: 1-phosphatidylinositol 4,5-bisphosphate phosphodiesterase beta-2 [K05858; EC 3.1.4.11]
102432706: 1-phosphatidylinositol 4,5-bisphosphate phosphodiesterase beta-1 [K05858; EC 3.1.4.11]
PLCB3 (102438291): 1-phosphatidylinositol 4,5-bisphosphate phosphodiesterase beta-3 [K05858; EC 3.1.4.11]
PLCB4 (102441813): 1-phosphatidylinositol 4,5-bisphosphate phosphodiesterase beta-4 isoform X2 [K05858; EC 3.1.4.11]
PLCG2 (102420000): 1-phosphatidylinositol 4,5-bisphosphate phosphodiesterase gamma-2 isoform X2 [K05859; EC 3.1.4.11]
PRKCD (102431901): protein kinase C delta type isoform X1 [K06068; EC 2.7.11.13]
PPP1CC (102417633): serine/threonine-protein phosphatase PP1-gamma catalytic subunit [K06269; EC 3.1.3.16]
PPP1CA (102429857): serine/threonine-protein phosphatase PP1-alpha catalytic subunit isoform X2 [K06269; EC 3.1.3.16]
102436383: serine/threonine-protein phosphatase PP1-gamma catalytic subunit [K06269; EC 3.1.3.16]
PPP1CB (102437203): serine/threonine-protein phosphatase PP1-beta catalytic subunit [K06269; EC 3.1.3.16]
102425332: cytochrome P450 2C18-like [K07413; EC 1.14.14.1]
102439008: cytochrome P450 2C21-like [K07413; EC 1.14.14.1]
102439973: cytochrome P450 2C19-like [K07413; EC 1.14.14.1]
102439141: cytochrome P450 2J2 [K07418; EC 1.14.14.1, 1.14.14.73, 1.14.14.74, 1.14.14.75]
102442952: cytochrome P450 4A11-like [K07425; EC 1.14.14.80]
ADCY2 (102430354): adenylate cyclase type 2 isoform X2 [K08042; EC 4.6.1.1]
ADCY3 (102442682): adenylate cyclase type 3 [K08043; EC 4.6.1.1]
ADCY4 (102417969): adenylate cyclase type 4 isoform X1 [K08044; EC 4.6.1.1]
ADCY5 (102425254): LOW QUALITY PROTEIN: adenylate cyclase type 5 [K08045; EC 4.6.1.1]
ADCY6 (102433159): LOW QUALITY PROTEIN: adenylate cyclase type 6 [K08046; EC 4.6.1.1]
ADCY8 (102423495): adenylate cyclase type 8 isoform X1 [K08048; EC 4.6.1.1]
ADCY9 (102422477): adenylate cyclase type 9 isoform X1 [K08049; EC 4.6.1.1]
102419721: cytosolic phospholipase A2 beta isoform X1 [K16342; EC 3.1.1.4]
PLA2G4D (102420552): cytosolic phospholipase A2 delta [K16342; EC 3.1.1.4]
PLA2G4E (102422494): cytosolic phospholipase A2 epsilon [K16342; EC 3.1.1.4]
PLA2G4F (102422798): LOW QUALITY PROTEIN: cytosolic phospholipase A2 zeta [K16342; EC 3.1.1.4]
PLA2G4A (102424085): cytosolic phospholipase A2 isoform X1 [K16342; EC 3.1.1.4]
PLA2G6 (102428839): 85/88 kDa calcium-independent phospholipase A2 isoform X1 [K16343; EC 3.1.1.4]
PRKCE (102435274): protein kinase C epsilon type isoform X1 [K18050; EC 2.7.11.13]
PRKCH (102437611): protein kinase C eta type [K18051; EC 2.7.11.13]
PRKCQ (102425850): protein kinase C theta type [K18052; EC 2.7.11.13]
PRKCB (102428240): protein kinase C beta type [K19662; EC 2.7.11.13]
102419083: protein kinase C gamma type-like [K19663; EC 2.7.11.13]
